One subsystem of AGORA2 Alistipes onderdonkii ERR2230089, a genome-scale metabolic model of Alistipes onderdonkii ERR2230089, version 2.01: 4 reactions and 2 genes.

- Dimethylallyl diphosphate + Isopentenyl diphosphate -> Geranyl diphosphate + Diphosphate in the cytosol. Dimethylallyltranstransferase (EC 2.5.1.1), encoded by unknown genes and ERR2230089.contigs.RAST.CDS.477.
- Geranyl diphosphate + Isopentenyl diphosphate -> Farnesyl diphosphate + Diphosphate in the cytosol. Geranyltranstransferase (EC 2.5.1.10), encoded by unknown genes and ERR2230089.contigs.RAST.CDS.477.
- Farnesyl diphosphate + Isopentenyl diphosphate -> 2-trans,6-trans,10-trans-geranylgeranyl diphosphate(3-) + Diphosphate in the cytosol. Farnesyltranstransferase (EC 2.5.1.29), encoded by ERR2230089.contigs.RAST.CDS.477.
- Farnesyl diphosphate + Isopentenyl diphosphate -> Diphosphate + trans,trans,cis-Geranylgeranyl diphosphate in the cytosol. Farnesyltranstransferase (Trans, Trans, Cis-Geranylgeranyl Diphosphate-Generating) (EC 2.5.1.-), encoded by ERR2230089.contigs.RAST.CDS.355.

Subsystem: Cholesterol metabolism